Formation of the active cofactor, UDP-glucuronate

Organism: Gallus gallus
Source: Reactome R-GGA-173599; GO: nucleotide-sugar biosynthetic process (GO:0009226)

Inferred computationally, by protein orthology, from the curated human pathway; names of forms and residue numbers follow that pathway's proteins.

Evidence (PubMed): 17482904

Parent pathway: Glucuronidation

Steps, following the curated links (steps without a link are placed after those that make their inputs):

Step 1: UTP + D-glucose 1-phosphate => pyrophosphate + UDP-glucose
Reaction: UTP + H+ + G1P => PPi + UDP-Glc
Compartment: cytosol
Catalysed by: 8xUGP2, UTP:glucose-1-phosphate uridylyltransferase activity (EC 2.7.7.9)
Where:
  G1P = alpha-D-glucose 1-phosphate(2-)
  UDP-Glc = UDP-alpha-D-glucose(2-)
  8xUGP2 = complex of 8 UGP2
Evidence (PubMed): 5348606, 5427280, 8631325
Follows, from another pathway: PGM1:Mg2+ isomerises G6P to G1P (in Glycogen synthesis); glycogen-glycogenin-2 + n orthophosphate => limit dextrin-glycogenin-2 + n D-glucose 1-phosphate [PYGL] (in Glycogen breakdown (glycogenolysis))
Next: step 2
Leads on, in another pathway, to: Autoglucosylation of GYG2 complexed with GYS2-a (in Glycogen synthesis); PPA1 hydrolyzes pyrophosphate to orthophosphate (in Pyrophosphate hydrolysis); Autoglucosylation of GYG2 complexed with GYS2-b (in Glycogen synthesis)

Step 2: UDP-glucose is oxidised to UDP-glucuronate
Reaction: 2 NAD + H2O + UDP-Glc => 2 NADH + 3 H+ + UDP-GlcA
Compartment: cytosol
Catalysed by: 6xUGDH, UDP-glucose 6-dehydrogenase activity (EC 1.1.1.22)
Where:
  UDP-GlcA = UDP-alpha-D-glucuronate(3-)
  6xUGDH = complex of 6 UGDH
Evidence (PubMed): 15044486
Next: step 3
Leads on, in another pathway, to: HAS1,2,3 mediate the polymerization and export of HA (in Hyaluronan metabolism)

Step 3: SLC35D1 hexamer transports UDP-GlcA, UDP-GlcNAc from cytosol to endoplasmic reticulum lumen
Reaction: UDP-GlcA [cytosol] + UDP-GlcNAc [cytosol] => UDP-GlcA [endoplasmic reticulum lumen] + UDP-GlcNAc [endoplasmic reticulum lumen]
Catalysed by: SLC35D1 hexamer [endoplasmic reticulum membrane], UDP-glucuronate transmembrane transporter activity
Where:
  UDP-GlcNAc = UDP-N-acetyl-alpha-D-glucosamine(2-)
  SLC35D1 hexamer = complex of 6 SLC35D1
Evidence (PubMed): 11322953

Step 4: UXS1 tetramer decarboxylates UDP-glucuronate to UDP-xylose
Reaction: UDP-GlcA + H+ => CO2 + UDP-Xyl
Compartment: Golgi lumen
Catalysed by: UXS1 tetramer [Golgi membrane], UDP-glucuronate decarboxylase activity (EC 4.1.1.35)
Where:
  UDP-Xyl = UDP-alpha-D-xylose(2-)
  UXS1 tetramer = complex of 4 UXS1:NAD+
  UXS1:NAD+ = complex of UXS1, NAD
Evidence (PubMed): 25521717, 11877387, 22810237, 23656592
Leads on, in another pathway, to: XYLTs transfer Xyl to core protein (in Glycosaminoglycan-protein linkage region biosynthesis)

Genes (4): SLC35D1, UGDH, UGP2, UXS1